# Lipid metabolism > phytosterol biosynthesis > phytosterol C4-demethylation complex > methylsterol monooxygenase component SMO1

Organism: Punica granatum
Source: MapMan bin assignment (PLAZA 5.0)

Genes assigned to this bin (5):
- PGR031G0571
- PGR004G0630
- PGR042G2984
- PGR004G2430
- PGR004G0954

Identifier: 5.5.2.1
Parent bin: Lipid metabolism > phytosterol biosynthesis > phytosterol C4-demethylation complex
